Organism: Oryza sativa Japonica Group
Source: MapMan bin assignment (MapMan store resource 541)

Genes assigned to this bin (2):
- LOC4345559 (mitochondrial pyruvate carrier 1)
- LOC4346901 (mitochondrial pyruvate carrier 1)

MapMan bin: Lipid metabolism > fatty acid metabolism > citrate shuttle > MPC pyruvate carrier complex > component MPC1
Identifier: 5.1.1.5.1
Parent bin: Lipid metabolism > fatty acid metabolism > citrate shuttle > MPC pyruvate carrier complex
